Pathway: DNA replication - Auxenochlorella protothecoides
KEGG pathway apro03030
Organism: Auxenochlorella protothecoides (Eukaryotes > Plants > Green algae > Trebouxiophyceae)
Genes are placed on KEGG's reference pathway by orthology. The organism may not use every step.
Class: Genetic Information Processing > Replication and repair

Genes
- F751_0738: Ribonuclease HII [K03470; EC 3.1.26.4]
- F751_2905: DNA polymerase I [K02335; EC 2.7.7.7]
- F751_1690: Replication protein A 70 kDa DNA-binding subunit [K07466]
- F751_6468: Replication protein A 70 kDa DNA-binding subunit [K07466]
- F751_4080: Proliferating cell nuclear antigen large form [K04802]
- F751_6358: Proliferating cell nuclear antigen [K04802]
- F751_4969: Flap endonuclease 1 [K04799; EC 3.1.-.-]
- F751_3039: DNA ligase 1 [K10747; EC 6.5.1.1, 6.5.1.6, 6.5.1.7]
- F751_2963: DNA polymerase alpha catalytic subunit [K02320; EC 2.7.7.7]
- F751_3709: DNA polymerase alpha subunit B [K02321]
- F751_6621: DNA primase small subunit [K02684; EC 2.7.7.102]
- F751_4945: putative DNA primase large subunit [K02685]
- F751_3702: DNA polymerase delta catalytic subunit [K02327; EC 2.7.7.7]
- F751_6509: DNA polymerase delta catalytic subunit [K02327; EC 2.7.7.7]
- F751_1341: DNA polymerase delta small subunit [K02328]
- F751_6056: DNA polymerase delta subunit 3 [K03504]
- F751_1740: DNA polymerase delta subunit 4 [K03505]
- F751_1741: DNA polymerase delta subunit 4 [K03505]
- F751_0448: DNA polymerase epsilon catalytic subunit A [K02324; EC 2.7.7.7]
- F751_5726: DNA polymerase epsilon subunit 2 [K02325; EC 2.7.7.7]
- F751_2620: Nuclear transcription factor Y subunit C-2 [K03506; EC 2.7.7.7]
- F751_0085: DNA replication licensing factor mcm2 [K02540; EC 5.6.2.3]
- F751_1953: DNA replication licensing factor MCM3-like protein 3 [K02541; EC 5.6.2.3]
- F751_5909: DNA replication licensing factor MCM4 [K02212; EC 5.6.2.3]
- F751_4450: DNA replication licensing factor mcm5-A [K02209; EC 5.6.2.3]
- F751_5722: Maternal DNA replication licensing factor mcm6 [K02542; EC 5.6.2.3]
- F751_2270: Protein PROLIFERA [K02210; EC 5.6.2.3]
- F751_4432: Replication factor A protein 2 [K10739]
- F751_6529: hypothetical protein [K10740]
- F751_5355: Replication factor C subunit 1 [K10754]
- F751_6534: Replication factor C subunit 4 [K10755]
- F751_2265: Replication factor C subunit 3 [K10756]
- F751_4055: Replication factor C subunit 5 [K10756]
- F751_5303: Ribonuclease H2 subunit A [K10743; EC 3.1.26.4]
